Organism: Beta vulgaris
Source: MapMan bin assignment (PLAZA 5.0)

Genes assigned to this bin (2):
- EL10Ac7g18024
- EL10Ac2g04765

MapMan bin: Solute transport > carrier-mediated transport > APC superfamily > AAAP family > proline transporter (ProT)
Identifier: 24.2.3.4.3
Parent bin: Solute transport > carrier-mediated transport > APC superfamily > AAAP family
